Organism: Faecalicatena contorta. Proteins placed by automatic annotation (unreviewed entries).

Sub-pathway: propanoate from L-threonine
Step 1 of 4: threonine ammonia-lyase (EC 4.3.1.19). Genes: SAMN05216529_101135 (A0A316A3Z7)
  L-threonine = 2-oxobutanoate + NH4(+) [RHEA:22108]

Pathway: L-threonine degradation via propanoate pathway (amino-acid degradation) in Faecalicatena contorta.
